UMP biosynthesis via salvage pathway in Microbacterium foliorum

Class: Pyrimidine metabolism. Proteins placed by automatic annotation (unreviewed entries).

Sub-pathway: UMP from uracil
Step 1 of 1: uracil phosphoribosyltransferase (EC 2.4.2.9). Genes: upp (RN50_02398, A0A0F0KFB9)
  UMP + diphosphate = 5-phospho-alpha-D-ribose 1-diphosphate + uracil [RHEA:13017]
